One subsystem of EMBL GEMs Brachybacterium muris UCD AY4, a genome-scale metabolic model of Brachybacterium muris UCD AY4: 3 reactions and 3 genes.
The model file names no subsystems; reactions are grouped by the subsystem or pathway that their identifiers have in BiGG, VMH, KEGG or MetaCyc, so a group may be only a fragment of its pathway.

1. GLYCL 2, EC 2.1.2.10
   CO2 + 5,10-Methylenetetrahydrofolate + NADH + Ammonium -> Glycine + NAD+ + 5,6,7,8-Tetrahydrofolate  (cytosol)
   Genes: WP_017822919.1

2. Carboxylic acid dissociation
   CO2 + H2O <-> Carbonic acid  (cytosol)
   Genes: WP_017824494.1

3. Nitric Oxide reductase (cytochrome b) periplasmic
   Menaquinol 8 [cytosol] + 2 Nitric oxide [periplasm] -> Menaquinone 8 [cytosol] + H2O [periplasm] + Nitrous oxide [periplasm]
   Genes: WP_017823114.1

Genes: WP_017822919.1, WP_017824494.1, WP_017823114.1

Subsystem: Nitrogen metabolism